Selenocompound metabolism - Nostocoides sp. HKS02
KEGG pathway teh00450
Organism: Nostocoides sp. HKS02 (Prokaryotes > Bacteria > Actinomycetota > Nostocoides)
Projected from a reference pathway through KEGG orthologs, so not all of it need apply to this organism.
Class: Metabolism > Metabolism of other amino acids

## Reactions
* L-Selenocysteine => L-Alanine + Hydrogen selenide. L-Selenocysteine + Reduced acceptor <=> Hydrogen selenide + L-Alanine + Acceptor (R03599, EC 4.4.1.16). Catalysed by cysteine desulfurase / selenocysteine lyase: sufS (GKE56_04155).
* Hydrogen selenide => Selenophosphoric acid. ATP + Hydrogen selenide + H2O <=> AMP + Selenophosphoric acid + Orthophosphate (R03595, EC 2.7.9.3). Catalysed by selenide, water dikinase: selD (GKE56_12940).
* L-Seryl-tRNA(Sec) + Selenophosphoric acid => L-Selenocysteinyl-tRNA(Sec). L-Seryl-tRNA(Sec) + Selenophosphoric acid <=> L-Selenocysteinyl-tRNA(Sec) + Orthophosphate (R08219, EC 2.9.1.1). Catalysed by L-seryl-tRNA(Ser) seleniumtransferase: GKE56_12930.
* Selenate => Adenylyl selenate. ATP + Selenate <=> Diphosphate + Adenylyl selenate (R04929, EC 2.7.7.4). Catalysed by sulfate adenylyltransferase subunit 1: GKE56_04205; sulfate adenylyltransferase subunit 2: cysD (GKE56_04200).
* L-Selenocysteine => L-Selenocystathionine. O-Phosphorylhomoserine + L-Selenocysteine <=> L-Selenocystathionine + Orthophosphate (R04944, EC 2.5.1.48). Catalysed by cystathionine gamma-synthase: GKE56_08180.
* Selenohomocysteine => L-Selenomethionine. Selenohomocysteine + 5-Methyltetrahydropteroyltri-L-glutamate <=> L-Selenomethionine + Tetrahydropteroyltri-L-glutamate (R09365, EC 2.1.1.13). Catalysed by 5-methyltetrahydrofolate--homocysteine methyltransferase: metH (GKE56_04610).
* L-Selenomethionine => Selenomethionyl-tRNA(Met). ATP + L-Selenomethionine + tRNA(Met) <=> AMP + Diphosphate + Selenomethionyl-tRNA(Met) (R04773, EC 6.1.1.10). Catalysed by methionyl-tRNA synthetase: GKE56_15865.
* L-Selenocysteine => L-Selenocystathionine. O-Succinyl-L-homoserine + L-Selenocysteine <=> L-Selenocystathionine + Succinate (R04946, EC 2.5.1.48). Catalysed by cystathionine gamma-synthase: GKE56_08180.
* Selenite => Hydrogen selenide. Hydrogen selenide + 3 NADP+ + 3 H2O <=> Selenite + 3 NADPH + 5 H+ (R03596, EC 1.8.1.9). Catalysed by thioredoxin reductase (NADPH): trxB (GKE56_13070), GKE56_01335, GKE56_12605.
* Methylselenic acid => Methaneselenol. 2 NADPH + 2 H+ + Methylselenic acid <=> 2 NADP+ + 2 H2O + Methaneselenol (R09372, EC 1.8.1.9). Catalysed by thioredoxin reductase (NADPH): trxB, GKE56_01335, GKE56_12605.
